A KEGG organism pathway
Organism: Orientia tsutsugamushi Boryong (Prokaryotes > Bacteria > Alphaproteobacteria > Orientia)
Genes are placed on KEGG's reference pathway by orthology. The organism may not use every step.

[Genes]
nth (OTBS_1708): Endonuclease III [K10773; EC 3.2.2.-, 4.2.99.18]
mpg (OTBS_2169): DNA-3-methyladenine glycosidase [K03652; EC 3.2.2.21]
OTBS_1408: Uracil-DNA glycosylase [K21929; EC 3.2.2.27]
xth1 (OTBS_1662): exodeoxyribonuclease III [K01142; EC 3.1.11.2]
xth1 (OTBS_1807): exodeoxyribonuclease III [K01142; EC 3.1.11.2]
xth1 (OTBS_2114): exodeoxyribonuclease III [K01142; EC 3.1.11.2]
recJ (OTBS_0497): single-stranded-DNA-specific exonuclease [K07462; EC 3.1.-.-]
ligA (OTBS_1717): NAD-dependent DNA ligase [K01972; EC 6.5.1.2]

The pathway described above: Base excision repair - Orientia tsutsugamushi Boryong
KEGG pathway ots03410
Class: Genetic Information Processing > Replication and repair
